Organism: Ananas comosus
Source: MapMan bin assignment (PLAZA 5.0)

Genes assigned to this bin (160):
Aco000551, Aco015898, LOC109706879, LOC109709304, Aco029274, Aco018041, LOC109711536, LOC109714450, Aco005735, Aco007237, LOC109724413, Aco004492, Aco018073, LOC109710210, LOC109717395, Aco020637, Aco003566, LOC109719081, Aco028513, Aco005942, Aco003565, LOC109714052, Aco020638, Aco011869, Aco028576,
LOC109727893, Aco012048, Aco014565, Aco011482, Aco027758, LOC109714062, Aco002430, Aco021923, Aco016034, Aco021909, Aco000935, LOC109713559, LOC109710285, Aco009312, Aco013972, Aco007758, Aco018347, LOC109708488, Aco008884, LOC109724672, Aco003857, LOC109715987, Aco029585, Aco008134, LOC109725492,
Aco018350, LOC109712219, Aco008922, Aco031448, Aco015547, LOC109713171, LOC109717179, LOC109714591, LOC109725297, LOC109719614, LOC109722701, Aco017478, LOC109722528, Aco008885, LOC109712077, Aco000929, LOC109726222, Aco010438, LOC109716538, LOC109709512, Aco013290, Aco016834, LOC109706663, Aco010476, Aco006385,
LOC109705766, LOC109720059, LOC109727879, Aco004206, LOC109728498, Aco002693, LOC109708758, Aco011318, Aco017193, Aco011315, Aco015135, LOC109710359, LOC109709949, Aco004821, LOC109708113, Aco022923, Aco018072, Aco004888, LOC109710897, LOC109723853, LOC109714334, LOC109709559, Aco029517, Aco000926, Aco014906,
LOC109728870, Aco023780, Aco008528, LOC109719139, Aco003910, LOC109728839, Aco005343, LOC109717190, LOC109719773, Aco005290, LOC109708925, Aco031193, LOC109711540, Aco014598, Aco020791, Aco012046, Aco017939, LOC109723571, LOC109727469, LOC109714072, Aco014564, Aco001123, Aco029993, LOC109715052, Aco014566,
LOC109724324, Aco011316, Aco000319, LOC109718237, LOC109726065, LOC109723333, Aco008526, LOC109727094, Aco006249, LOC109706423, Aco009830, LOC109716307, Aco013375, LOC109723150, Aco004121, Aco022262, LOC109711383, LOC109719613, Aco010621, Aco027900, Aco031589, Aco027333, Aco018649, Aco018653, LOC109712442,
Aco013134, Aco016743, Aco005941, LOC109727702, LOC109712760, Aco011051, LOC109727695, Aco010367, LOC109723041, Aco006219

MapMan bin: Enzyme classification > EC_1 oxidoreductases > EC_1.14 oxidoreductase acting on paired donor with incorporation or reduction of molecular oxygen
Identifier: 50.1.13
Parent bin: Enzyme classification > EC_1 oxidoreductases
